EMBL GEMs Dokdonia donghaensis DSW 1: Pentose phosphate pathway
Organism: Dokdonia donghaensis DSW 1
12 reactions and 11 genes.
The model file names no subsystems; reactions are grouped by the subsystem or pathway that their identifiers have in BiGG, VMH, KEGG or MetaCyc, so a group may be only a fragment of its pathway.

1. 2-dehydro-3-deoxy-phosphogluconate aldolase, EC 4.1.2.55
   2-Dehydro-3-deoxy-D-gluconate 6-phosphate -> Glyceraldehyde 3-phosphate + Pyruvate  (cytosol)
   Genes: WP_035326842.1

2. Transaldolase, EC 2.2.1.2
   Glyceraldehyde 3-phosphate + Sedoheptulose 7-phosphate <-> D-Erythrose 4-phosphate + D-Fructose 6-phosphate  (cytosol)
   Genes: WP_021778825.1

3. Sedoheptulose 1,7-bisphosphate D-glyceraldehyde-3-phosphate-lyase, EC 4.1.2.13
   Sedoheptulose 1,7-bisphosphate <-> Dihydroxyacetone phosphate + D-Erythrose 4-phosphate  (cytosol)
   Genes: WP_021778358.1

4. Transketolase, EC 2.2.1.1
   D-Erythrose 4-phosphate + D-Xylulose 5-phosphate <-> D-Fructose 6-phosphate + Glyceraldehyde 3-phosphate  (cytosol)
   Genes: WP_035327843.1 and WP_035327847.1

5. Transketolase, EC 2.2.1.1
   Alpha-D-Ribose 5-phosphate + D-Xylulose 5-phosphate <-> Glyceraldehyde 3-phosphate + Sedoheptulose 7-phosphate  (cytosol)
   Genes: WP_035327843.1 and WP_035327847.1

6. Phosphofructokinase (s7p), EC 2.7.1.11
   ATP + Sedoheptulose 7-phosphate -> ADP + H+ + Sedoheptulose 1,7-bisphosphate  (cytosol)
   Genes: WP_035324679.1

7. Beta-D-Glucose-6-phosphate NADP+ 1-oxoreductase, EC 1.1.1.49
   NADP+ + Beta D glucose 6 phosphate -> 6-phospho-D-glucono-1,5-lactone + H+ + NADPH  (cytosol)
   Genes: WP_035328277.1

8. Glucose 6-phosphate dehydrogenase, EC 1.1.1.49
   D-Glucose 6-phosphate + NADP+ <-> 6-phospho-D-glucono-1,5-lactone + H+ + NADPH  (cytosol)
   Genes: WP_035328277.1

9. 6-phosphogluconolactonase, EC 3.1.1.31
   6-phospho-D-glucono-1,5-lactone + H2O -> 6-Phospho-D-gluconate + H+  (cytosol)
   Genes: WP_035328280.1

10. Phosphogluconate dehydrogenase, EC 1.1.1.44
   6-Phospho-D-gluconate + NADP+ -> CO2 + NADPH + D-Ribulose 5-phosphate  (cytosol)
   Genes: WP_035328274.1

11. Ribulose 5-phosphate 3-epimerase, EC 5.1.3.1
   D-Ribulose 5-phosphate <-> D-Xylulose 5-phosphate  (cytosol)
   Genes: WP_035327722.1

12. Ribose-5-phosphate isomerase, EC 5.3.1.6
   Alpha-D-Ribose 5-phosphate <-> D-Ribulose 5-phosphate  (cytosol)
   Genes: WP_035326185.1

Genes: WP_035326842.1, WP_021778358.1, WP_035328277.1, WP_035328274.1, WP_035324679.1, WP_035328280.1, WP_035327722.1, WP_035326185.1, WP_021778825.1, WP_035327843.1, WP_035327847.1